Organism: Bremerella volcania. Proteins placed by automatic annotation (unreviewed entries).

Member: lipid IVA 3-deoxy-D-manno-octulosonic acid transferase (EC 2.4.99.12). Genes: waaA (Pan97_11070, A0A518C4E5)
  lipid IVA (E. coli) + CMP-3-deoxy-beta-D-manno-octulosonate = alpha-Kdo-(2->6)-lipid IVA (E. coli) + CMP + H(+) [RHEA:28066]

Pathway: LPS core biosynthesis (bacterial outer membrane biogenesis) in Bremerella volcania.
